EMBL GEMs Gemmata obscuriglobus UQM 2246: Energy Metabolism
Organism: Gemmata obscuriglobus UQM 2246
4 reactions and 3 genes.
The model file names no subsystems; reactions are grouped by the subsystem or pathway that their identifiers have in BiGG, VMH, KEGG or MetaCyc, so a group may be only a fragment of its pathway.

1. Quinon:iron(III) oxidoreductase
   2 Fe3+ [extracellular space] + Ubiquinol [cytosol] => 2 Fe2+ [extracellular space] + 2 H+ [extracellular space] + Ubiquinone [cytosol]

2. Flavodoxin : nadp reductase
   2 Flavodoxin reduced + H+ + NADH + 2 NADP+ <=> 2 Flavodoxin semi oxidized + NAD+ + 2 NADPH  (cytosol)

3. NADH dehydrogenase
   3 H+ [cytosol] + NADH [cytosol] + Ubiquinone [cytosol] => NAD+ [cytosol] + 2 H+ [extracellular space] + Ubiquinol [cytosol]
   Genes: WP_010039191.1 or WP_010043186.1

4. Succinate dehydrogenase cytochrome b
   FADH2 + Ubiquinone => FAD + Ubiquinol  (cytosol)
   Genes: WP_010046907.1